Type II secretion/Type IV pili in Gemmatirosa kalamazoonensis KBS708

Genome GCF_000522985.1 (Other_Bacteria); 13 of 27 orthologous groups present.

- FimT, Type IV pilus assembly protein FimT or FimU (COG4970): J421_RS31840 (WP_025415187.1, 174 aa)
- GspD, Type II/type III secretion systems/type IV pilus secretin GspD/PulD/PilQ/YscC/InvG/EscC/HrcC,GspD/ SctC family (COG1450): J421_RS20060 (WP_025412960.1, 730 aa), J421_RS22205 (WP_025413374.1, 604 aa)
- GspE, Type II secretion system/type IV pilus assembly ATPase GspE/PulE/PilB (COG2804): J421_RS19510 (WP_025412850.1, 541 aa), J421_RS20960 (WP_025413138.1, 609 aa), J421_RS22200 (WP_104022947.1, 543 aa)
- GspF, Type II secretion system/type IV pilus membrane platform protein GspF/PulF/PilC (COG1459): J421_RS20950 (WP_025413136.1, 397 aa), J421_RS22195 (WP_025413372.1, 400 aa)
- GspL, Type II secretion system/type IV pilus alignment protein GspL/PulL/PilM (COG4972): J421_RS20085 (WP_025412965.1, 347 aa)
- GspM, Type II secretion system/type IV pilus alignment protein GspM/PulM/PilN (COG3166): J421_RS20080 (WP_025412964.1, 253 aa)
- GspO, Type II secretion system/type IV prepilin peptidase GspO/PulO/PilD (COG1989): J421_RS19345 (WP_025412818.1, 293 aa)
- GspO, Type II secretion system/type IV prepilin peptidase GspO/PulO/PilD (COG2165): J421_RS05750 (WP_025410213.1, 127 aa), J421_RS31570 (WP_025415132.1, 143 aa)
- PilO, Type II secretion system/type IV pilus alignment protein PilO (COG3167): J421_RS20070 (WP_025412962.1, 153 aa)
- PilE, Type IV pilus minor pilin/pseudopilin PilE (COG4968): J421_RS34505 (WP_104022855.1, 138 aa), J421_RS34550 (WP_025413991.1, 139 aa)
- PilF, Type IV pilus assembly pilotin PilF, contains TPR repeats (COG3063): J421_RS02380 (WP_025409560.1, 867 aa), J421_RS04595 (WP_025409993.1, 657 aa), J421_RS13515 (WP_148306308.1, 1617 aa), J421_RS14285 (WP_025411858.1, 674 aa), J421_RS15340 (WP_025412062.1, 886 aa), J421_RS21225 (WP_025413185.1, 376 aa), J421_RS21230 (WP_025413186.1, 373 aa), J421_RS21870 (WP_158508871.1, 755 aa), J421_RS24340 (WP_025413724.1, 747 aa), J421_RS26190 (WP_025414082.1, 770 aa), J421_RS29070 (WP_025414639.1, 953 aa), J421_RS29075 (WP_158508974.1, 983 aa), J421_RS30255 (WP_025414873.1, 698 aa), J421_RS31315 (WP_025415080.1, 699 aa), J421_RS32185 (WP_025413062.1, 754 aa)
- PilT, Type IV pilus retraction ATPase PilT/PilU (COG2805): J421_RS14045 (WP_025411812.1, 384 aa), J421_RS18905 (WP_025412731.1, 490 aa), J421_RS20955 (WP_104022891.1, 374 aa)
- PilV, Type IV pilus minor pilin/pseudopilin PilV (COG4967): J421_RS33365 (WP_025415186.1, 127 aa), J421_RS33720 (WP_025413380.1, 112 aa)
Not found in this genome: EpsS (COG6003), GspC (COG3031), GspN (COG6001), GspS (COG6002), ComE (COG4796), PulJ (COG4795), FimV (COG3170), PilA (COG4969), PilJ (COG6004), PilW (COG4966), PilX (COG4726), PilY1 (COG3419), PilX2 (COG6006), PilY2 (COG6005)
